Phospholipid metabolism in Actinokineospora auranticolor

Class: Lipid metabolism. Proteins placed by automatic annotation (unreviewed entries).

Other members. Genes: CLV40_14321 (A0A2S6GC01), CLV40_107156 (A0A2S6GQI2)
